Organism: Lactuca sativa
Source: MapMan bin assignment (PLAZA 5.0)

Genes assigned to this bin (4):
Lsat_1_v5_gn_3_65220, Lsat_1_v5_gn_3_79400, Lsat_1_v5_gn_5_30040, Lsat_1_v5_gn_7_48281

MapMan bin: Secondary metabolism > terpenoids > isoprenyl diphosphate biosynthesis > isoprenyl diphosphate synthase (IDS)
Identifier: 9.1.3.3
Parent bin: Secondary metabolism > terpenoids > isoprenyl diphosphate biosynthesis
